A KEGG organism pathway
Organism: Alteromonas naphthalenivorans (Prokaryotes > Bacteria > other Gammaproteobacteria > Alteromonas)
The steps and any description are KEGG's general ones. This genome's genes are matched to them by orthology.

## Reactions
  Daidzin => Daidzein. Daidzin + H2O <=> Daidzein + beta-D-Glucose (R13051, EC 3.2.1.21). Catalysed by beta-glucosidase: ambt_20070; beta-glucosidase: ambt_20025, ambt_22090.
  Genistin => Genistein. Genistin + H2O <=> Genistein + beta-D-Glucose (R13052, EC 3.2.1.21). Catalysed by beta-glucosidase: ambt_20070; beta-glucosidase: ambt_20025, ambt_22090.
  Isoquercitrin => Quercetin. Isoquercitrin + H2O <=> Quercetin + beta-D-Glucose (R13065, EC 3.2.1.21). Catalysed by beta-glucosidase: ambt_20070; beta-glucosidase: ambt_20025, ambt_22090.
  Naringenin 7-O-beta-D-glucoside => Naringenin. Naringenin 7-O-beta-D-glucoside + H2O <=> Naringenin + beta-D-Glucose (R13081, EC 3.2.1.21). Catalysed by beta-glucosidase: ambt_20070; beta-glucosidase: ambt_20025, ambt_22090.

This pathway is Degradation of flavonoids - Alteromonas naphthalenivorans.
KEGG pathway alt00946
Class: Metabolism > Biosynthesis of other secondary metabolites

Flavonoids are polyphenolic compounds with the C6-C3-C6 skeleton structure. Natural flavonoids, including their O-glycoside and C-glycoside forms, are synthesized as plant secondary metabolites and thus ubiquitously found in foods of plant origin. Because of the potential health benefits of dietary flavonoids, there has been much interest in characterizing the involvement of gut microbiome and identifying key metabolites and their interactions. For example, equol metabolized from soy products is known to have estrogenic activity.
